Carbohydrate-active enzymes of one genome, by CAZy family (locus or protein name [GenBank protein]).
Glycoside Hydrolases (GH) in 28 proteins; GlycosylTransferases (GT) in 38 proteins; Polysaccharide Lyases (PL) in 3 proteins; Carbohydrate Esterases (CE) in 4 proteins; Carbohydrate-Binding Modules (CBM) in 6 proteins

GH2 (1): H4W19_15325 [QND79686.1]
GH3 (4): H4W19_08250 [QND82032.1]; H4W19_05910 [QND81300.1]; H4W19_01960 (NagZ) [QND80595.1]; H4W19_17215 [QND80028.1]
GH13 (2): H4W19_02255 [QND80646.1]; H4W19_02245 [QND80644.1]
GH20 (1): H4W19_14180 [QND79487.1]
GH23 (3): H4W19_08480 [QND82038.1]; H4W19_14275 [QND79501.1]; H4W19_15760 [QND79765.1]
GH23+CBM50 (2): H4W19_06870 [QND81471.1]; H4W19_01395 [QND80492.1]
GH30 (2): H4W19_15370 [QND82149.1]; H4W19_08260 [QND81721.1]
GH43+CBM91 (1): H4W19_15830 [QND79776.1]
GH65 (1): H4W19_11640 (PgmB) [QND79027.1]
GH73 (1): H4W19_05680 (FlgJ) [QND82001.1]
GH92 (3): H4W19_15345 [QND79690.1]; H4W19_15320 [QND79685.1]; H4W19_15335 [QND79688.1]
GH97 (1): H4W19_08545 [QND81768.1]
GH103 (1): H4W19_15565 (MltB) [QND79729.1]
GH144 (1): H4W19_05895 [QND81297.1]
GH171 (1): H4W19_03435 [QND80864.1]
GHnc (3): H4W19_16335 [QND79870.1]; H4W19_01780 (MltG) [QND80562.1]; H4W19_15570 [QND79730.1]
GT2 (11): H4W19_07185 [QND81523.1]; H4W19_09225 (fragment) [QND82055.1]; H4W19_07315 [QND81547.1]; H4W19_09320 [QND81906.1]; H4W19_07180 [QND81522.1]; H4W19_02480 [QND81954.1]; H4W19_16690 [QND79934.1]; H4W19_14230 [QND79496.1]; H4W19_04750 [QND81091.1]; H4W19_15230 [QND79668.1]; H4W19_09990 [QND78731.1]
GT4 (7): H4W19_07270 [QND81538.1]; H4W19_07200 [QND81525.1]; H4W19_07235 [QND81531.1]; H4W19_15225 [QND79667.1]; H4W19_15220 [QND79666.1]; H4W19_01225 [QND80468.1]; H4W19_15625 [QND79739.1]
GT4+GT2 (1): H4W19_16440 [QND79890.1]
GT9 (1): H4W19_01440 [QND80499.1]
GT19 (1): H4W19_07835 (LpxB) [QND81641.1]
GT20 (1): H4W19_05110 (GgpS) [QND81156.1]
GT28 (1): H4W19_09415 (MurG) [QND78623.1]
GT30 (1): H4W19_15645 (WaaA) [QND79743.1]
GT51 (4): H4W19_09230 (MtgA) [QND81889.1]; H4W19_05995 (PbpC) [QND81316.1]; H4W19_09870 [QND78708.1]; H4W19_17270 (MrcB) [QND80038.1]
GT84 (1): H4W19_14780 [QND79596.1]
GT119 (2): H4W19_09420 (FtsW) [QND78624.1]; H4W19_15560 (RodA) [QND79728.1]
GT121 (3): H4W19_15215 [QND79665.1]; H4W19_07215 [QND81527.1]; H4W19_15630 [QND79740.1]
GTnc (3): H4W19_17265 [QND80037.1]; H4W19_17260 [QND80036.1]; H4W19_16685 [QND79933.1]
PL1 (1): H4W19_15860 [QND79782.1]
PL10 (1): H4W19_15835 (PelA) [QND79777.1]
PLnc (1): H4W19_07325 [QND81549.1]
CE4 (1): H4W19_07195 (fragment) [QND81524.1]
CE9 (1): H4W19_14210 (NagA) [QND79493.1]
CE11 (1): H4W19_09385 [QND78618.1]
CE12 (1): H4W19_15810 [QND79772.1]
CBM50 (3): H4W19_00590 [QND80350.1]; H4W19_15195 [QND79662.1]; H4W19_12985 [QND79267.1]

Name of this entry: Pseudoxanthomonas mexicana GTZY.